One subsystem of AGORA2 Streptococcus mutans ERR2221288, a genome-scale metabolic model of Streptococcus mutans ERR2221288, version 2.01: 18 reactions and 8 genes.

1. Amylomaltase (maltotriose), EC 2.4.1.25
   Maltose + maltotriose => D-glucose + Maltotetraose  (cytosol)
   Genes: ERR2221288.contigs.RAST.CDS.1463

2. beta-glucosidase (methyl-alpha-D-glucoside), EC 3.2.1.21
   H2O + alpha-Methyl-D-glucoside <=> D-glucose + methanol  (cytosol)
   Genes: ERR2221288.contigs.RAST.CDS.687

3. beta-glucosidase, EC 3.2.1.21
   H2O + beta-Methylglucoside <=> D-glucose + methanol  (cytosol)
   Genes: ERR2221288.contigs.RAST.CDS.687

4. Amylomaltase (maltotetraose), EC 2.4.1.25
   Maltose + Maltotetraose => D-glucose + maltopentaose  (cytosol)
   Genes: ERR2221288.contigs.RAST.CDS.1463

5. Amylomaltase (maltopentaose), EC 2.4.1.25
   Maltose + maltopentaose => D-glucose + Maltohexaose  (cytosol)
   Genes: ERR2221288.contigs.RAST.CDS.1463

6. Amylomaltase (maltohexaose), EC 2.4.1.25
   Maltose + Maltohexaose => D-glucose + maltoheptaose  (cytosol)
   Genes: ERR2221288.contigs.RAST.CDS.1463

7. Maltodextrin phosphorylase (maltoheptaose), EC 2.4.1.1
   maltoheptaose + phosphate <=> D-Glucose 1-phosphate + Maltohexaose  (cytosol)
   Genes: ERR2221288.contigs.RAST.CDS.1464

8. Maltodextrin phosphorylase (maltopentaose), EC 2.4.1.1
   maltopentaose + phosphate <=> D-Glucose 1-phosphate + Maltotetraose  (cytosol)
   Genes: ERR2221288.contigs.RAST.CDS.1464

9. Maltodextrin phosphorylase (maltohexaose), EC 2.4.1.1
   Maltohexaose + phosphate <=> D-Glucose 1-phosphate + maltopentaose  (cytosol)
   Genes: ERR2221288.contigs.RAST.CDS.1464

10. Alpha-Amylase, Extracellular (Strch1 -> Strch2)
   8 H2O + starch, structure 1 (1,6-{7[1,4-Glc], 4[1,4-Glc]}) => 8 D-glucose + starch, structure 2 (1,6-{2[1,4-Glc], [1,4-Glc]})  (extracellular space)

11. Oligo-1, 6-Glucosidase (Strch2 ->Strch3), Extracellular
   H2O + starch, structure 2 (1,6-{2[1,4-Glc], [1,4-Glc]}) => D-glucose + Maltose  (extracellular space)

12. 1,4-beta-D-Glucan glucohydrolase, EC 3.2.1.21
   cellobiose + H2O => 2 D-glucose  (cytosol)
   Genes: ERR2221288.contigs.RAST.CDS.687

13. beta-fructofuranosidase, EC 3.2.1.26
   H2O + Sucrose 6-phosphate => D-Fructose + D-Glucose 6-phosphate  (cytosol)
   Genes: ERR2221288.contigs.RAST.CDS.614

14. glycogen synthase (ADPGlc), EC 2.4.1.21
   ADP alpha-D-glucoside(2-) => ADP + Glycogen + H+  (cytosol)
   Genes: ERR2221288.contigs.RAST.CDS.1489

15. glycogen phosphorylase
   Glycogen + phosphate => D-Glucose 1-phosphate  (cytosol)
   Genes: ERR2221288.contigs.RAST.CDS.1464 or ERR2221288.contigs.RAST.CDS.1490

16. Alpha-Glucosidase, EC 3.2.1.20
   H2O + Maltose => 2 D-glucose  (cytosol)
   Genes: ERR2221288.contigs.RAST.CDS.591

17. maltose-6-phosphate hydrolase, EC 3.2.1.122
   H2O + Maltose 6-phosphate => D-Glucose 6-phosphate + D-glucose  (cytosol)

18. trehalose-6-phosphate hydrolase, EC 3.2.1.93
   H2O + alpha,alpha-Trehalose 6-phosphate => D-Glucose 6-phosphate + D-glucose  (cytosol)
   Genes: ERR2221288.contigs.RAST.CDS.820

Subsystem: Starch and sucrose metabolism